One subsystem of Gut microbiome atlas model msp_1305, a genome-scale metabolic model of unclassified Lachnoclostridium (metagenomic species pangenome msp_1305): 5 reactions.
The model file names no subsystems; reactions are grouped by the subsystem or pathway that their identifiers have in BiGG, VMH, KEGG or MetaCyc, so a group may be only a fragment of its pathway.

1. glycine synthase, EC 2.1.2.10
   NAD + Glycine + Tetrahydrofolate <-> NADH + CO2 + NH3 + 5-10-Methylenetetrahydrofolate  (cytosol)

2. glycolaldehyde:NAD+ oxidoreductase, EC 1.2.1.21
   H2O + NAD + Glycolaldehyde -> NADH + 2 H+ + Glycolate  (cytosol)

3. (S)-2-Hydroxy-acid:oxygen 2-oxidoreductase, EC 1.1.3.15
   O2 + Glycolate -> H2O2 + Glyoxalate  (cytosol)

4. meso-Tartaric acid:NAD+ oxidoreductase, EC 1.1.1.93
   NADH + H+ + Oxaloglycolate -> NAD + meso-Tartrate  (cytosol)

5. tartrate dehydrogenase, EC 1.1.1.93
   NADH + H+ + Oxaloglycolate -> NAD + Tartrate  (cytosol)

Subsystem: Glyoxylate and dicarboxylate metabolism